# Cell cycle organisation > cytokinesis > phragmoplast disassembly > NACK-PQR signalling pathway > MAPKK-kinase (NPK/ANP)

Organism: Solanum lycopersicum
Source: MapMan bin assignment (PLAZA 5.0)

Genes assigned to this bin (2):
- LOC101249577 (mitogen-activated protein kinase kinase kinase NPK1)
- Solyc01g098980.4

Identifier: 13.4.4.1.2
Parent bin: Cell cycle organisation > cytokinesis > phragmoplast disassembly > NACK-PQR signalling pathway
